Organism: Candidatus Chloroploca asiatica. Proteins placed by automatic annotation (unreviewed entries).

Sub-pathway: D-alanine from L-alanine
Step 1 of 1: alanine racemase (EC 5.1.1.1). Genes: A9Q02_03935 (A0A2H3KR92)
  L-alanine = D-alanine [RHEA:20249]

Pathway: D-alanine biosynthesis (amino-acid biosynthesis) in Candidatus Chloroploca asiatica.
